# Nrf1
Organism: Mus musculus (translated from human by orthology)
Identifier: Q9WU00
Protein name: Nuclear respiratory factor 1

Regulation collected from pathway and interaction resources:
Akt1 (RAC-alpha serine/threonine-protein kinase) activates Nrf1 [SPIKE; PMID 16230352]
Atm (Serine-protein kinase ATM) acts on Nrf1 [PhosphoSite; PMID 30642892]
Cdk2 (Cyclin-dependent kinase 2) acts on Nrf1 [PhosphoSite, Sparser; PMID 31350280]
Jun (Transcription factor Jun) acts on Nrf1 [NRF2ome; PMID 9872330]
Junb (Transcription factor JunB) acts on Nrf1 [NRF2ome; PMID 9872330]
Jund (Transcription factor JunD) acts on Nrf1 [NRF2ome; PMID 9872330]
Signalling regulators without a cited paper, each acts on Nrf1: Cdk1 [PhosphoPoint]
Esr1 (Estrogen receptor) induces transcription of Nrf1 [DoRothEA-A, ExTRI, GEREDB, HTRI, HTRIdb, TRRUST, DoRothEA confidence A; PMID 18048642, 21486948, 23892277]
Esr2 (Estrogen receptor beta) induces transcription of Nrf1 [ExTRI, HTRI, HTRIdb, DoRothEA confidence D; PMID 18048642, 21233487]
Creb1 (Cyclic AMP-responsive element-binding protein 1) induces transcription of Nrf1 [ExTRI, NTNU.Curated, Pavlidis2021, TRRUST, DoRothEA confidence D; PMID 20587593]
Mef2a (Myocyte-specific enhancer factor 2A) induces transcription of Nrf1 [TRRUST, DoRothEA confidence D; PMID 18222924]
Nfkb1 (Nuclear factor NF-kappa-B p105 subunit) induces transcription of Nrf1 [TRRUST, DoRothEA confidence D; PMID 20587593]
Ppargc1a (Peroxisome proliferator-activated receptor gamma coactivator 1-alpha) induces transcription of Nrf1 [GOA, KEGG; PMID 21376232]
Rela (Transcription factor p65) induces transcription of Nrf1 [ExTRI, NTNU.Curated, Pavlidis2021, TRRUST, DoRothEA confidence D; PMID 20587593]
Phosphorylation at Ser102 by Cdk2 [PhosphoSite]
Phosphorylation at Ser136 by Cdk2 [PhosphoSite, Sparser; PMID 31350280]
Phosphorylation at Thr259 by Atm [PhosphoSite]
Binding partners, no direction known: Fhl2 [HINT, HuRI, IntAct; PMID 33961781, 25416956]; Maff [HPRD, NRF2ome; PMID 12490281]; Pogz [HuRI, IntAct; PMID 27107012, 32296183]; Ppargc1a [HPRD, KEGG; PMID 10412986, 11943463]